RNA polymerase - Sulfurimonas paralvinellae
KEGG pathway spal03020
Organism: Sulfurimonas paralvinellae (Prokaryotes > Bacteria > Campylobacterota > Sulfurimonas)
Derived from the reference map by orthology, which does not show that the pathway is active here.
Class: Genetic Information Processing > Transcription

Genes
  rpoB (FM071_01305): DNA-directed RNA polymerase subunit beta [K03043; EC 2.7.7.6]
  rpoC (FM071_01310): DNA-directed RNA polymerase subunit beta' [K03046; EC 2.7.7.6]
  FM071_01135: DNA-directed RNA polymerase subunit alpha [K03040; EC 2.7.7.6]
  FM071_03060: DNA-directed RNA polymerase subunit omega [K03060; EC 2.7.7.6]
